Citric acid cycle in Virgibacillus massiliensis Vm 5
Subsystem of AGORA2 Virgibacillus massiliensis Vm 5, a genome-scale metabolic model of Virgibacillus massiliensis Vm 5, version 2.01. It holds 20 reactions and 17 genes.

1. aconitase (half-reaction A, Citrate hydro-lyase) (ACONTa), EC 4.2.1.3
   Citrate ⇌ cis-Aconitate + H2O  (cytosol)
   Genes: BN990_RS10590 and (BN990_RS10590 or BN990_RS16280)

2. aconitase (half-reaction B, Isocitrate hydro-lyase) (ACONTb), EC 4.2.1.3
   cis-Aconitate + H2O ⇌ Isocitrate  (cytosol)
   Genes: (BN990_RS16280 or BN990_RS10590) and BN990_RS10590

3. Isocitrate lyase (ICL), EC 4.1.3.1
   Isocitrate → glyoxylate + Succinate  (cytosol)
   Genes: BN990_RS06770

4. succinate dehydrogenase (SUCD1), EC 1.3.5.2
   FAD + Succinate ⇌ FADH2 + Fumarate  (cytosol)
   Genes: (BN990_RS08105 and BN990_RS08110 and BN990_RS08100) or (BN990_RS15230 or BN990_RS17425)

5. fumarate reductase (FRD2), EC 1.3.99.1
   Fumarate + Menaquinol 8 → Menaquinone 8 + Succinate  (cytosol)
   Genes: BN990_RS08105 or unknown genes and BN990_RS08100 and (BN990_RS17425 or BN990_RS15230) and unknown gene) or (BN990_RS08110 and BN990_RS08105)

6. Malate dehydrogenase (menaquinone 8 as acceptor) (MDH3), EC 1.1.5.4
   L-malate + Menaquinone 8 → Menaquinol 8 + Oxaloacetate  (cytosol)
   Genes: BN990_RS01095

7. Malate Dehydrogenase (MDH), EC 1.1.1.299, 1.1.1.37
   L-malate + NAD+ ⇌ H+ + NADH + Oxaloacetate  (cytosol)
   Genes: BN990_RS07820

8. Oxaloacetate synthase, reversible (OAASr), EC 2.3.3.1, 2.3.3.3, 4.1.3.7
   Citrate + CoA + H+ ⇌ Acetyl-CoA + H2O + Oxaloacetate  (cytosol)
   Genes: BN990_RS07810

9. phosphoenolpyruvate carboxykinase (PPCKr), EC 4.1.1.49
   ATP + Oxaloacetate ⇌ ADP + CO2 + Phosphoenolpyruvate  (cytosol)
   Genes: BN990_RS07385

10. succinate dehydrogenase (irreversible) (SUCDi), EC 1.3.5.2
   Ubiquinone-8 + Succinate → Fumarate + Ubiquinol-8  (cytosol)
   Genes: BN990_RS08105 or ((BN990_RS15230 or BN990_RS17425) and BN990_RS08100 and unknown genes or (BN990_RS08110 and BN990_RS08105)

11. fumarate reductase (FRD3), EC 1.3.99.1
   2-Demethylmenaquinol 8 + Fumarate → 2-Demethylmenaquinone 8 + Succinate  (cytosol)
   Genes: BN990_RS08105 or (unknown gene and (BN990_RS15230 or BN990_RS17425) and BN990_RS08100 and unknown genes or (BN990_RS08110 and BN990_RS08105)

12. succinyl-CoA synthetase (ADP-forming) (SUCOAS), EC 6.2.1.5
   ATP + CoA + Succinate ⇌ ADP + phosphate + Succinyl-CoA  (cytosol)
   Genes: BN990_RS11660 and BN990_RS11665

13. succinyl-CoA:enzyme N6-(dihydrolipoyl)lysine S-succinyltransferase, irreversible (r0556ci)
   dihydrolipoamide + Succinyl-CoA → S-Succinyldihydrolipoamide + CoA  (cytosol)
   Genes: BN990_RS14770

14. 3-Carboxy-1-hydroxypropyl-ThPP:lipoamide (3CARLPDH), EC 1.2.4.2
   3-Carboxy-1-hydroxypropyl-ThPP + lipoamide ⇌ S-Succinyldihydrolipoamide + Thiamine diphosphate  (cytosol)
   Genes: BN990_RS14775

15. 2-oxoglutarate dehydrogenase (r0163c), EC 1.2.4.2
   2-Oxoglutarate + H+ + Thiamine diphosphate → 3-Carboxy-1-hydroxypropyl-ThPP + CO2  (cytosol)
   Genes: BN990_RS14775

16. fumarate reductase (FRD7), EC 1.3.99.1
   Fumarate + Ubiquinol-8 → Ubiquinone-8 + Succinate  (cytosol)

17. Fumarase (FUM), EC 4.2.1.2
   Fumarate + H2O ⇌ L-malate  (cytosol)
   Genes: BN990_RS14590

18. (S)-Malate:FAD oxidoreductase, irreversible (MALFADOi)
   FAD + L-malate → FADH2 + Oxaloacetate  (cytosol)
   Genes: BN990_RS01095

19. Malate dehydrogenase (ubiquinone 8 as acceptor) (MDH2), EC 1.1.5.4
   L-malate + Ubiquinone-8 → Oxaloacetate + Ubiquinol-8  (cytosol)
   Genes: BN990_RS01095

20. succinate dehyrdogenase (SUCD4), EC 1.3.99.1
   FADH2 + Ubiquinone-8 ⇌ FAD + Ubiquinol-8  (cytosol)
   Genes: (BN990_RS08105 and BN990_RS08110) or BN990_RS08100